Base excision repair - Candidatus Protochlamydia amoebophila
KEGG pathway pcu03410
Organism: Candidatus Protochlamydia amoebophila (Prokaryotes > Bacteria > Chlamydiota > Protochlamydia)
The steps and any description are KEGG's general ones. This genome's genes are matched to them by orthology.
Class: Genetic Information Processing > Replication and repair

[Genes]
  PC_RS00100: unnamed protein product [K10773; EC 3.2.2.-, 4.2.99.18]
  PC_RS09655: unnamed protein product [K03648; EC 3.2.2.27]
  PC_RS00430: unnamed protein product [K03575; EC 3.2.2.31]
  PC_RS04305: unnamed protein product [K10563; EC 3.2.2.23, 4.2.99.18]
  PC_RS02455: unnamed protein product [K01247; EC 3.2.2.21]
  PC_RS08795: unnamed protein product [K13529; EC 3.2.2.21]
  PC_RS06440: unnamed protein product [K01246; EC 3.2.2.20]
  PC_RS01695: unnamed protein product [K01151; EC 3.1.21.2]
  PC_RS01080: unnamed protein product [K02335; EC 2.7.7.7]
  PC_RS01210: unnamed protein product [K07462; EC 3.1.-.-]
  PC_RS08430: unnamed protein product [K01972; EC 6.5.1.2]
